Organism: Deinococcus soli (ex Cha et al. 2016). Proteins placed by automatic annotation (unreviewed entries).

Sub-pathway: sirohydrochlorin from precorrin-2
Step 1 of 1: precorrin-2 dehydrogenase (EC 1.3.1.76). Genes: SY84_05860 (A0A0F7JLW9)
  precorrin-2 + NAD(+) = sirohydrochlorin + NADH + 2 H(+) [RHEA:15613]

Pathway: siroheme biosynthesis (porphyrin-containing compound metabolism) in Deinococcus soli (ex Cha et al. 2016).
